Penicillin and cephalosporin biosynthesis - Roseovarius phycicola
KEGG pathway rphc00311
Organism: Roseovarius phycicola (Prokaryotes > Bacteria > Alphaproteobacteria > Roseovarius)
Genes are placed on KEGG's reference pathway by orthology. The organism may not use every step.
Only part of this genome's gene assignments is listed here.
Class: Metabolism > Biosynthesis of other secondary metabolites

Reactions
  Penicillin => 6-Aminopenicillanate. Penicillin + H2O <=> Carboxylate + 6-Aminopenicillanate (R02170, EC 3.5.1.11). Catalysed by penicillin G amidase: RZ517_08825.
